Lipoic acid metabolism - Anaerobacillus isosaccharinicus
KEGG pathway aia00785
Organism: Anaerobacillus isosaccharinicus (Prokaryotes > Bacteria > Bacilli > Anaerobacillus)
Projected from a reference pathway through KEGG orthologs, so not all of it need apply to this organism.
Class: Metabolism > Metabolism of cofactors and vitamins

Pyruvate oxidation, pyruvate => acetyl-CoA (module M00307, complete in this genome)
Step 1: Pyruvate + Thiamin diphosphate => 2-(alpha-Hydroxyethyl)thiamine diphosphate. Pyruvate + Thiamin diphosphate <=> 2-(alpha-Hydroxyethyl)thiamine diphosphate + CO2 (R00014, EC 1.2.4.1). Catalysed by pyruvate dehydrogenase E1 component subunit alpha: pdhA (AWH56_016430); pyruvate dehydrogenase E1 component subunit beta: AWH56_016435.
Step 2: 2-(alpha-Hydroxyethyl)thiamine diphosphate + Enzyme N6-(lipoyl)lysine <=> [Dihydrolipoyllysine-residue acetyltransferase] S-acetyldihydrolipoyllysine + Thiamin diphosphate (R03270, EC 1.2.4.1). Catalysed by pyruvate dehydrogenase E1 component subunit alpha: pdhA; pyruvate dehydrogenase E1 component subunit beta: AWH56_016435.
Step 3: [Dihydrolipoyllysine-residue acetyltransferase] S-acetyldihydrolipoyllysine => Acetyl-CoA + Enzyme N6-(dihydrolipoyl)lysine. Acetyl-CoA + Enzyme N6-(dihydrolipoyl)lysine <=> CoA + [Dihydrolipoyllysine-residue acetyltransferase] S-acetyldihydrolipoyllysine (R02569, EC 2.3.1.12). Catalysed by pyruvate dehydrogenase E2 component (dihydrolipoyllysine-residue acetyltransferase): AWH56_016440.
Alternative to steps 1-3: Pyruvate => Acetyl-CoA. Pyruvate + CoA + NAD+ <=> Acetyl-CoA + CO2 + NADH + H+ (R00209, EC 1.2.1.104). Catalysed by pyruvate dehydrogenase E1 component subunit alpha: pdhA; pyruvate dehydrogenase E1 component subunit beta: AWH56_016435; dihydrolipoyl dehydrogenase: lpdA (AWH56_016445), lpdA (AWH56_025975); pyruvate dehydrogenase E2 component (dihydrolipoyllysine-residue acetyltransferase): AWH56_016440. Alternatively: 2 Reduced ferredoxin + Acetyl-CoA + CO2 + 2 H+ <=> 2 Oxidized ferredoxin + Pyruvate + CoA (R01196, EC 1.2.7.1). Catalysed by pyruvate ferredoxin oxidoreductase alpha subunit: AWH56_019265; pyruvate ferredoxin oxidoreductase gamma subunit: AWH56_019270.
Step 4: Enzyme N6-(dihydrolipoyl)lysine <=> Enzyme N6-(lipoyl)lysine. Enzyme N6-(dihydrolipoyl)lysine + NAD+ <=> Enzyme N6-(lipoyl)lysine + NADH + H+ (R07618, EC 1.8.1.4). Catalysed by dihydrolipoyl dehydrogenase: lpdA.

Glycine cleavage system (module M00621, complete in this genome)
Step 1: Glycine + Lipoylprotein <=> [Protein]-S8-aminomethyldihydrolipoyllysine + CO2 (R03425, EC 1.4.4.2). Catalysed by glycine cleavage system P protein (glycine dehydrogenase) subunit 1: gcvPA (AWH56_026225); glycine cleavage system P protein (glycine dehydrogenase) subunit 2: gcvPB (AWH56_026220).
Step 2: [Protein]-S8-aminomethyldihydrolipoyllysine + Tetrahydrofolate <=> Dihydrolipoylprotein + 5,10-Methylenetetrahydrofolate + Ammonia (R04125, EC 2.1.2.10). Catalysed by glycine cleavage system T protein (aminomethyltransferase): gcvT (AWH56_026230).
Step 3: Dihydrolipoylprotein <=> Lipoylprotein. Dihydrolipoylprotein + NAD+ <=> Lipoylprotein + NADH + H+ (R03815, EC 1.8.1.4). Catalysed by dihydrolipoyl dehydrogenase: lpdA.
Step 4: From the substrate of step 2: Glycine + Tetrahydrofolate => Ammonia + 5,10-Methylenetetrahydrofolate. Glycine + Tetrahydrofolate + NAD+ <=> 5,10-Methylenetetrahydrofolate + Ammonia + CO2 + NADH + H+ (R01221, EC 1.4.1.27). Catalysed by glycine cleavage system P protein (glycine dehydrogenase) subunit 1: gcvPA; glycine cleavage system P protein (glycine dehydrogenase) subunit 2: gcvPB; dihydrolipoyl dehydrogenase: lpdA; glycine cleavage system T protein (aminomethyltransferase): gcvT; glycine cleavage system H protein: gcvH (AWH56_004085).

Lipoic acid biosynthesis, animals and bacteria, octanoyl-ACP => dihydrolipoyl-H => dihydrolipoyl-E2 (module M00883, complete in this genome)
Step 1: Octanoyl-[acp] => [Glycine cleavage system H]-N6-octanoyl-L-lysine. Octanoyl-[acp] + Glycine cleavage system H <=> [Glycine cleavage system H]-N6-octanoyl-L-lysine + Acyl-carrier protein (R12428, EC 2.3.1.181). Catalysed by lipoyl(octanoyl) transferase: AWH56_026210.
Step 2: [Glycine cleavage system H]-N6-octanoyl-L-lysine => Dihydrolipoylprotein. [Glycine cleavage system H]-N6-octanoyl-L-lysine + [Fe-S] cluster scaffold protein carrying a [4Fe-4S]2+ cluster + 2 S-Adenosyl-L-methionine + 2 Reduced [2Fe-2S] ferredoxin + 8 H+ <=> Dihydrolipoylprotein + [Fe-S] cluster scaffold protein + 2 Hydrogen sulfide + 4 Fe2+ + 2 L-Methionine + 2 5'-Deoxyadenosine + 2 Oxidized [2Fe-2S] ferredoxin (R12424, EC 2.8.1.8). Catalysed by lipoyl synthase: lipA (AWH56_010885).
Step 3: Dihydrolipoylprotein => Enzyme N6-(dihydrolipoyl)lysine. Dihydrolipoylprotein + Lipoyl-carrier protein E2 <=> Glycine cleavage system H + Enzyme N6-(dihydrolipoyl)lysine (R12432, EC 2.3.1.204). Catalysed by lipoyl-[GcvH]:protein N-lipoyltransferase: AWH56_006560.

Further reactions
[Lipoyl-carrier protein E2]-N6-octanoyl-L-lysine => Enzyme N6-(dihydrolipoyl)lysine. [Lipoyl-carrier protein E2]-N6-octanoyl-L-lysine + [Fe-S] cluster scaffold protein carrying a [4Fe-4S]2+ cluster + 2 S-Adenosyl-L-methionine + 2 Reduced [2Fe-2S] ferredoxin + 8 H+ <=> Enzyme N6-(dihydrolipoyl)lysine + [Fe-S] cluster scaffold protein + 2 Hydrogen sulfide + 4 Fe2+ + 2 L-Methionine + 2 5'-Deoxyadenosine + 2 Oxidized [2Fe-2S] ferredoxin (R12423, EC 2.8.1.8). Catalysed by lipoyl synthase: lipA.
Links Enzyme N6-(dihydrolipoyl)lysine + 2-Methylpropanoyl-CoA and [Dihydrolipoyllysine-residue (2-methylpropanoyl)transferase] S-(2-methylpropanoyl)dihydrolipoyllysine. 2-Methylpropanoyl-CoA + Enzyme N6-(dihydrolipoyl)lysine <=> CoA + [Dihydrolipoyllysine-residue (2-methylpropanoyl)transferase] S-(2-methylpropanoyl)dihydrolipoyllysine (R02662, EC 2.3.1.168). Catalysed by 2-oxoisovalerate dehydrogenase E2 component (dihydrolipoyl transacylase): AWH56_025960.
Links Enzyme N6-(dihydrolipoyl)lysine + (S)-2-Methylbutanoyl-CoA and [Dihydrolipoyllysine-residue (2-methylpropanoyl)transferase] S-(2-methylbutanoyl)dihydrolipoyllysine. (S)-2-Methylbutanoyl-CoA + Enzyme N6-(dihydrolipoyl)lysine <=> CoA + [Dihydrolipoyllysine-residue (2-methylpropanoyl)transferase] S-(2-methylbutanoyl)dihydrolipoyllysine (R03174, EC 2.3.1.168). Catalysed by 2-oxoisovalerate dehydrogenase E2 component (dihydrolipoyl transacylase): AWH56_025960.
Links Enzyme N6-(dihydrolipoyl)lysine + 3-Methylbutanoyl-CoA and [Dihydrolipoyllysine-residue (2-methylpropanoyl)transferase] S-(3-methylbutanoyl)dihydrolipoyllysine. 3-Methylbutanoyl-CoA + Enzyme N6-(dihydrolipoyl)lysine <=> CoA + [Dihydrolipoyllysine-residue (2-methylpropanoyl)transferase] S-(3-methylbutanoyl)dihydrolipoyllysine (R04097, EC 2.3.1.168). Catalysed by 2-oxoisovalerate dehydrogenase E2 component (dihydrolipoyl transacylase): AWH56_025960.
2-Oxoglutarate + Thiamin diphosphate => 3-Carboxy-1-hydroxypropyl-ThPP. 2-Oxoglutarate + Thiamin diphosphate <=> 3-Carboxy-1-hydroxypropyl-ThPP + CO2 (R00621, EC 1.2.4.2). Catalysed by 2-oxoglutarate dehydrogenase E1 component: AWH56_010375.
3-Carboxy-1-hydroxypropyl-ThPP + Enzyme N6-(lipoyl)lysine <=> [Dihydrolipoyllysine-residue succinyltransferase] S-succinyldihydrolipoyllysine + Thiamin diphosphate (R03316, EC 1.2.4.2). Catalysed by 2-oxoglutarate dehydrogenase E1 component: AWH56_010375.
Links Thiamin diphosphate + 3-Methyl-2-oxobutanoic acid and 2-Methyl-1-hydroxypropyl-ThPP. 3-Methyl-2-oxobutanoic acid + Thiamin diphosphate <=> 2-Methyl-1-hydroxypropyl-ThPP + CO2 (R07599, EC 1.2.4.4). Catalysed by 2-oxoisovalerate dehydrogenase E1 component subunit alpha: AWH56_025970; 2-oxoisovalerate dehydrogenase E1 component subunit beta: AWH56_025965.
Links 2-Methyl-1-hydroxypropyl-ThPP + Enzyme N6-(lipoyl)lysine and Thiamin diphosphate + [Dihydrolipoyllysine-residue (2-methylpropanoyl)transferase] S-(2-methylpropanoyl)dihydrolipoyllysine. 2-Methyl-1-hydroxypropyl-ThPP + Enzyme N6-(lipoyl)lysine <=> [Dihydrolipoyllysine-residue (2-methylpropanoyl)transferase] S-(2-methylpropanoyl)dihydrolipoyllysine + Thiamin diphosphate (R07600, EC 1.2.4.4). Catalysed by 2-oxoisovalerate dehydrogenase E1 component subunit alpha: AWH56_025970; 2-oxoisovalerate dehydrogenase E1 component subunit beta: AWH56_025965.
Links Thiamin diphosphate + 4-Methyl-2-oxopentanoate and 3-Methyl-1-hydroxybutyl-ThPP. 4-Methyl-2-oxopentanoate + Thiamin diphosphate <=> 3-Methyl-1-hydroxybutyl-ThPP + CO2 (R07601, EC 1.2.4.4). Catalysed by 2-oxoisovalerate dehydrogenase E1 component subunit alpha: AWH56_025970; 2-oxoisovalerate dehydrogenase E1 component subunit beta: AWH56_025965.
Links 3-Methyl-1-hydroxybutyl-ThPP + Enzyme N6-(lipoyl)lysine and Thiamin diphosphate + [Dihydrolipoyllysine-residue (2-methylpropanoyl)transferase] S-(3-methylbutanoyl)dihydrolipoyllysine. 3-Methyl-1-hydroxybutyl-ThPP + Enzyme N6-(lipoyl)lysine <=> [Dihydrolipoyllysine-residue (2-methylpropanoyl)transferase] S-(3-methylbutanoyl)dihydrolipoyllysine + Thiamin diphosphate (R07602, EC 1.2.4.4). Catalysed by 2-oxoisovalerate dehydrogenase E1 component subunit alpha: AWH56_025970; 2-oxoisovalerate dehydrogenase E1 component subunit beta: AWH56_025965.
Links Thiamin diphosphate + (S)-3-Methyl-2-oxopentanoic acid and 2-Methyl-1-hydroxybutyl-ThPP. (S)-3-Methyl-2-oxopentanoic acid + Thiamin diphosphate <=> 2-Methyl-1-hydroxybutyl-ThPP + CO2 (R07603, EC 1.2.4.4). Catalysed by 2-oxoisovalerate dehydrogenase E1 component subunit alpha: AWH56_025970; 2-oxoisovalerate dehydrogenase E1 component subunit beta: AWH56_025965.
Links 2-Methyl-1-hydroxybutyl-ThPP + Enzyme N6-(lipoyl)lysine and Thiamin diphosphate + [Dihydrolipoyllysine-residue (2-methylpropanoyl)transferase] S-(2-methylbutanoyl)dihydrolipoyllysine. 2-Methyl-1-hydroxybutyl-ThPP + Enzyme N6-(lipoyl)lysine <=> [Dihydrolipoyllysine-residue (2-methylpropanoyl)transferase] S-(2-methylbutanoyl)dihydrolipoyllysine + Thiamin diphosphate (R07604, EC 1.2.4.4). Catalysed by 2-oxoisovalerate dehydrogenase E1 component subunit alpha: AWH56_025970; 2-oxoisovalerate dehydrogenase E1 component subunit beta: AWH56_025965.
[Dihydrolipoyllysine-residue succinyltransferase] S-glutaryldihydrolipoyllysine => Enzyme N6-(dihydrolipoyl)lysine + Glutaryl-CoA. Glutaryl-CoA + Enzyme N6-(dihydrolipoyl)lysine <=> CoA + [Dihydrolipoyllysine-residue succinyltransferase] S-glutaryldihydrolipoyllysine (R02571, EC 2.3.1.61). Catalysed by 2-oxoglutarate dehydrogenase E2 component (dihydrolipoamide succinyltransferase): odhB (AWH56_010380).
[Dihydrolipoyllysine-residue succinyltransferase] S-succinyldihydrolipoyllysine => Succinyl-CoA + Enzyme N6-(dihydrolipoyl)lysine. Succinyl-CoA + Enzyme N6-(dihydrolipoyl)lysine <=> CoA + [Dihydrolipoyllysine-residue succinyltransferase] S-succinyldihydrolipoyllysine (R02570, EC 2.3.1.61). Catalysed by 2-oxoglutarate dehydrogenase E2 component (dihydrolipoamide succinyltransferase): odhB.

Modules complete in this genome
Glycine cleavage system (M00621)
Pyruvate oxidation, pyruvate => acetyl-CoA (M00307)
Lipoic acid biosynthesis, animals and bacteria, octanoyl-ACP => dihydrolipoyl-H => dihydrolipoyl-E2 (M00883)
